Folate transport and metabolism - Deefgea piscis
KEGG pathway dee04981
Organism: Deefgea piscis (Prokaryotes > Bacteria > Betaproteobacteria > Deefgea)
Derived from the reference map by orthology, which does not show that the pathway is active here.
Class: Organismal Systems > Digestive system

[Genes]
* HQN60_05865: 5-formyltetrahydrofolate cyclo-ligase [K01934; EC 6.3.3.2]
* HQN60_09885: dihydrofolate reductase [K00287; EC 1.5.1.3]
* HQN60_13355: serine hydroxymethyltransferase [K00600; EC 2.1.2.1]
* HQN60_15415: thymidylate synthase [K00560; EC 2.1.1.45]
* metH (HQN60_06205): methionine synthase [K00548; EC 2.1.1.13]
